A KEGG organism pathway
Organism: Aristolochia californica (Eukaryotes > Plants > other Core angiosperms > Birthwort family)
Genes are placed on KEGG's reference pathway by orthology. The organism may not use every step.
Only part of this genome's gene assignments is listed here.

Genes
137955962: cyclin-dependent kinase 7 [K02202; EC 2.7.11.22, 2.7.11.23]
137960381: DNA polymerase epsilon subunit 1 [K02324; EC 2.7.7.7]
137955286: DNA polymerase epsilon subunit 2 [K02325; EC 2.7.7.7]
137960159: DNA polymerase epsilon subunit 3 [K02326; EC 2.7.7.7]
137938841: DNA polymerase delta subunit 2 [K02328]
137965895: DNA polymerase I [K02335; EC 2.7.7.7]
137938616: DNA-directed RNA polymerase II subunit RPB1 [K03006; EC 2.7.7.6]
137944868: DNA-directed RNA polymerase II subunit RPB1-like [K03006; EC 2.7.7.6]
137962030: DNA-directed RNA polymerase II subunit RPB2 [K03010; EC 2.7.7.6]
137959515: DNA-directed RNA polymerase II subunit RPB3 [K03011]
137941743: transcription initiation factor TFIIH subunit 3 [K03143]
137938704: transcription initiation factor TFIIH subunit 4 [K03144]
137941498: DNA polymerase delta subunit 3 [K03504]
137949009: DNA polymerase delta subunit 4 [K03505]
137956440: E3 ubiquitin-protein ligase RBX1 [K03868; EC 2.3.2.32]
137959059: E3 ubiquitin-protein ligase RBX1 [K03868; EC 2.3.2.32]
137941264: cyclin H [K06634]
137944856: replication protein A 70 kDa DNA-binding subunit A-like [K07466]
137951367: replication protein A 70 kDa DNA-binding subunit B [K07466]
137966025: DNA damage-binding protein 2 [K10140]
137957366: DNA excision repair protein ERCC-8 [K10570]
137951513: cullin-4-like [K10609]
137951448: DNA damage-binding protein 1 [K10610]
137960405: replication factor A3 [K10740]
137940432: DNA ligase 1 [K10747; EC 6.5.1.1, 6.5.1.6, 6.5.1.7]
137948684: replication factor C subunit 1 [K10754]
137946180: replication factor C subunit 2 [K10755]
137947709: uncharacterized protein [K10756]
137955975: xeroderma pigmentosum group C-complementing protein [K10838]
137945368: UV excision repair protein RAD23 [K10839]
137949860: UV excision repair protein RAD23 [K10839]
137955588: UV excision repair protein RAD23 [K10839]
137958706: UV excision repair protein RAD23 [K10839]
137961976: DNA excision repair protein ERCC-6 [K10841]
137967225: CDK-activating kinase assembly factor MAT1 [K10842]
137955378: DNA excision repair protein ERCC-2 [K10844; EC 5.6.2.3]
137960059: TFIIH basal transcription factor complex TTD-A subunit [K10845]
137941072: DNA excision repair protein ERCC-5 [K10846]
137934028: DNA excision repair protein ERCC-1 [K10849]
137944361: UV-stimulated scaffold protein A [K23720]

The pathway described above: Nucleotide excision repair - Aristolochia californica
KEGG pathway acak03420
Class: Genetic Information Processing > Replication and repair
